Organism: Asparagus officinalis
Source: MapMan bin assignment (PLAZA 5.0)

Genes assigned to this bin (5):
evm.TU.AsparagusV1_10.252.V1.1, evm.TU.AsparagusV1_Unassigned.956.V1.1, evm.TU.AsparagusV1_Unassigned.392.V1.1, evm.TU.AsparagusV1_10.253.V1.1, evm.TU.AsparagusV1_10.593.V1.1

MapMan bin: Enzyme classification > EC_4 lyases > EC_4.4 carbon-sulfur lyase
Identifier: 50.4.4
Parent bin: Enzyme classification > EC_4 lyases
